Target: STT3A
Organism: Homo sapiens
Evidence: text mining, prediction, high-throughput screens or automatic expansion of pathway diagrams; not curated as such by hand
Identifier: P46977
Protein name: Dolichyl-diphosphooligosaccharide--protein glycosyltransferase subunit STT3A

Text-mined or predicted regulation:
- E2F4 (Transcription factor E2F4) regulates transcription of STT3A [HTRIdb, PAZAR, DoRothEA confidence D; PMID 17531812]
- FOS (Protein c-Fos) regulates transcription of STT3A [ENCODE-proximal, PAZAR, DoRothEA confidence D; PMID 20139302]
- Transcription factors without a cited paper, each regulates transcription of STT3A: CEBPZ, GLYR1, IRF3 [ReMap, DoRothEA confidence D]; EGR1, ETS1, GATA2, MITF [PAZAR, DoRothEA confidence D]; NFYA, PBX3, SP1, SP2 [ENCODE-proximal]